L-lysine biosynthesis via DAP pathway in Pseudoscardovia suis

Class: Amino-acid biosynthesis. Proteins placed by automatic annotation (unreviewed entries).

Sub-pathway: (S)-tetrahydrodipicolinate from L-aspartate
Step 1 of 4: aspartate kinase (EC 2.7.2.4). Genes: PSSU_1175 (A0A261EV54)
  L-aspartate + ATP = 4-phospho-L-aspartate + ADP [RHEA:23776]
Step 3 of 4: 4-hydroxy-tetrahydrodipicolinate synthase (EC 4.3.3.7). Genes: dapA (PSSU_0208, A0A261F2U4)
  L-aspartate 4-semialdehyde + pyruvate = (2S,4S)-4-hydroxy-2,3,4,5-tetrahydrodipicolinate + H2O + H(+) [RHEA:34171]
Step 4 of 4: 4-hydroxy-tetrahydrodipicolinate reductase (EC 1.17.1.8). Genes: dapB (PSSU_0209, A0A261F2Z5)
  (S)-2,3,4,5-tetrahydrodipicolinate + NAD(+) + H2O = (2S,4S)-4-hydroxy-2,3,4,5-tetrahydrodipicolinate + NADH + H(+) [RHEA:35323]
  (S)-2,3,4,5-tetrahydrodipicolinate + NADP(+) + H2O = (2S,4S)-4-hydroxy-2,3,4,5-tetrahydrodipicolinate + NADPH + H(+) [RHEA:35331]

Sub-pathway: LL-2,6-diaminopimelate from (S)-tetrahydrodipicolinate (succinylase route)
Step 1 of 3: 2,3,4,5-tetrahydropyridine-2,6-dicarboxylate N-succinyltransferase (EC 2.3.1.117). Genes: dapD (PSSU_1597, A0A261EQH3)
  (S)-2,3,4,5-tetrahydrodipicolinate + succinyl-CoA + H2O = (S)-2-succinylamino-6-oxoheptanedioate + CoA [RHEA:17325]

Sub-pathway: DL-2,6-diaminopimelate from LL-2,6-diaminopimelate
Step 1 of 1: diaminopimelate epimerase (EC 5.1.1.7). Genes: dapF (PSSU_0553, A0A261F1I7)
  (2S,6S)-2,6-diaminopimelate = meso-2,6-diaminopimelate [RHEA:15393]

Sub-pathway: L-lysine from DL-2,6-diaminopimelate
Step 1 of 1: diaminopimelate decarboxylase (EC 4.1.1.20). Genes: lysA (PSSU_0317, A0A261F386)
  meso-2,6-diaminopimelate + H(+) = L-lysine + CO2 [RHEA:15101]
